MapMan bin: Cellular respiration > oxidative phosphorylation > cytochrome c reductase complex > component QCR6
Species: Davidia involucrata
Database: MapMan bin assignment (PLAZA 5.0)
Identifier: 2.4.3.5
Parent bin: Cellular respiration > oxidative phosphorylation > cytochrome c reductase complex

Genes assigned to this bin (4):
Dinv24242, Dinv05188, Dinv01060, Dinv19332
